Organism: Rattus norvegicus (translated from human by orthology)
Evidence: text mining, prediction, high-throughput screens or automatic expansion of pathway diagrams; not curated as such by hand

Text-mined or predicted regulation:
Transcription factors without a cited paper, each regulates transcription of [this gene product]: A0A8I5ZMQ8, A6IHU9, Foxa1, Mitf, Prdm14, Tp53 [PAZAR, DoRothEA confidence D]

Target: Kcnu1
Identifier: D4A6Z8
Protein name: Potassium channel subfamily U member 1